One subsystem of AGORA2 Coprobacillus cateniformis D6, a genome-scale metabolic model of Coprobacillus cateniformis D6, version 2.01: 8 reactions and 5 genes.

1. acyl-carrier protein synthase, EC 2.7.8.7
   apoprotein + CoA => acyl carrier protein + H+ + adenosine 3,5-bismonophosphate(4-)  (cytosol)
   Genes: acpS
   MetaNetX MNXR81542

2. Pantothenate Kinase, EC 2.7.1.33
   ATP + (R)-Pantothenate => D-4-Phosphopantothenate + ADP + H+  (cytosol)
   Genes: HMPREF0273_RS0102235
   Rhea 16376; KEGG R03018; MetaNetX MNXR103050

3. Phosphopantothenate-Cysteine Ligase, EC 6.3.2.-, 6.3.2.5
   D-4-Phosphopantothenate + ATP + L-cysteine => N-((R)-4-Phosphopantothenoyl)-L-cysteine + AMP + H+ + Diphosphate  (cytosol)
   Genes: coaBC
   Rhea 25159; KEGG R04230; MetaNetX MNXR103120

4. Phosphopantothenoylcysteine Decarboxylase, EC 4.1.1.36
   N-((R)-4-Phosphopantothenoyl)-L-cysteine + H+ => CO2 + Pantetheine 4-phosphate  (cytosol)
   Rhea 16796; KEGG R03269; MetaNetX MNXR103098

5. Phosphopantetheine Adenylyltransferase (Ec 2.7.7.3)
   ATP + H+ + Pantetheine 4-phosphate => Dephospho-CoA + Diphosphate  (cytosol)
   Genes: coaD
   MetaNetX MNXR4514

6. Dephospho Coenzyme A Kinase, EC 2.7.1.24
   ATP + Dephospho-CoA => ADP + CoA + H+  (cytosol)
   Genes: coaE
   Rhea 18248; KEGG R00130; MetaNetX MNXR97762

7. ATP:Pantothenate 4-Phosphotransferase, EC 2.7.1.33
   ATP + pantetheine <=> ADP + H+ + Pantetheine 4-phosphate  (cytosol)
   Genes: HMPREF0273_RS0102235
   MetaNetX MNXR5843

8. (R)-4-Phosphopantothenate:L-Cysteine Ligase Ec:6.3.2.5
   D-4-Phosphopantothenate + CTP + L-cysteine => N-((R)-4-Phosphopantothenoyl)-L-cysteine + CMP + H+ + Diphosphate  (cytosol)
   Genes: coaBC
   MetaNetX MNXR4400

Genes: acpS, coaE, HMPREF0273_RS0102235, coaBC, coaD

Subsystem: CoA synthesis